Molybdopterin biosynthesis in Pseudomonas fildesensis

Class: Cofactor biosynthesis. Proteins placed by automatic annotation (unreviewed entries).

Member: molybdopterin synthase (EC 2.8.1.12). Genes: ACR52_10620 (A0A0J8ITH9)
  2 [molybdopterin-synthase sulfur-carrier protein]-C-terminal-Gly-aminoethanethioate + cyclic pyranopterin phosphate + H2O = molybdopterin + 2 [molybdopterin-synthase sulfur-carrier protein]-C-terminal Gly-Gly + 2 H(+) [RHEA:26333]
Member: molybdopterin molybdotransferase (EC 2.10.1.1). Genes: ACR52_23180 (A0A0J8FWG8), ACR52_25645 (A0A0J8FWL3)
  adenylyl-molybdopterin + molybdate = Mo-molybdopterin + AMP + H(+) [RHEA:35047]
Member: GTP 3',8-cyclase (EC 4.1.99.22). Genes: moaA (ACR52_25560, A0A0J8IM77)
  GTP + AH2 + S-adenosyl-L-methionine = (8S)-3',8-cyclo-7,8-dihydroguanosine 5'-triphosphate + 5'-deoxyadenosine + L-methionine + A + H(+) [RHEA:49576]
Member: cyclic pyranopterin monophosphate synthase (EC 4.6.1.17). Genes: moaC (ACR52_10630, A0A0J8G2Y3)
  (8S)-3',8-cyclo-7,8-dihydroguanosine 5'-triphosphate = cyclic pyranopterin phosphate + diphosphate [RHEA:49580]
Other members. Genes: ACR52_25650 (A0A0J8FVG3), ACR52_23175 (A0A0J8FXN2)
